Tetrahydrofolate biosynthesis in Mumia flava

Class: Cofactor biosynthesis. Proteins placed by automatic annotation (unreviewed entries).

Sub-pathway: 2-amino-4-hydroxy-6-hydroxymethyl-7,8-dihydropteridine diphosphate from 7,8-dihydroneopterin triphosphate
Step 3 of 4: dihydroneopterin aldolase (EC 4.1.2.25). Genes: CLV56_2346 (A0A2M9BJH9)
  7,8-dihydroneopterin = 6-hydroxymethyl-7,8-dihydropterin + glycolaldehyde [RHEA:10540]
Step 4 of 4: 2-amino-4-hydroxy-6-hydroxymethyldihydropteridine diphosphokinase (EC 2.7.6.3). Genes: CLV56_2347 (A0A0B2BQB9)
  6-hydroxymethyl-7,8-dihydropterin + ATP = (7,8-dihydropterin-6-yl)methyl diphosphate + AMP + H(+) [RHEA:11412]

Sub-pathway: 7,8-dihydrofolate from 2-amino-4-hydroxy-6-hydroxymethyl-7,8-dihydropteridine diphosphate and 4-aminobenzoate
Step 1 of 2: dihydropteroate synthase (EC 2.5.1.15). Genes: CLV56_2344 (A0A0B2BVB0)
  (7,8-dihydropterin-6-yl)methyl diphosphate + 4-aminobenzoate = 7,8-dihydropteroate + diphosphate [RHEA:19949]

Sub-pathway: 5,6,7,8-tetrahydrofolate from 7,8-dihydrofolate
Step 1 of 1: dihydrofolate reductase (EC 1.5.1.3). Genes: CLV56_0454 (A0A0B2BM02)
  (6S)-5,6,7,8-tetrahydrofolate + NADP(+) = 7,8-dihydrofolate + NADPH + H(+) [RHEA:15009]

Not placed at a step:
Other members. Genes: CLV56_0742 (A0A0B2BJS7)
